Pathway: Benzoate degradation - Phyllobacterium sp. 628
KEGG pathway phyl00362
Organism: Phyllobacterium sp. 628 (Prokaryotes > Bacteria > Alphaproteobacteria > Phyllobacterium)
The steps and any description are KEGG's general ones. This genome's genes are matched to them by orthology.
Class: Metabolism > Xenobiotics biodegradation and metabolism

Reactions
* 2-Oxo-2,3-dihydrofuran-5-acetate => 3-Oxoadipate. 2-Oxo-2,3-dihydrofuran-5-acetate + H2O <=> 3-Oxoadipate (R02991, EC 3.1.1.24). Catalysed by 3-oxoadipate enol-lactonase: pcaD (HB779_22180).
* Cyclohexane-1-carboxylate => trans-4-Hydroxycyclohexanecarboxylate. Cyclohexane-1-carboxylate + 2 Reduced ferredoxin + Oxygen + 2 H+ <=> trans-4-Hydroxycyclohexanecarboxylate + 2 Oxidized ferredoxin + H2O (R13327, EC 1.14.15.40). Catalysed by 3-phenylpropionate/trans-cinnamate dioxygenase ferredoxin reductase component: HB779_19925.
* Catechol => 2-Hydroxymuconate semialdehyde. Catechol + Oxygen <=> 2-Hydroxymuconate semialdehyde (R00816, EC 1.13.11.2). Catalysed by catechol 2,3-dioxygenase: HB779_16655.
* 3-Oxoadipyl-CoA => Succinyl-CoA + Acetyl-CoA. Succinyl-CoA + Acetyl-CoA <=> CoA + 3-Oxoadipyl-CoA (R00829, EC 2.3.1.174). Catalysed by 3-oxoadipyl-CoA thiolase: pcaF (HB779_22220).
* 3,4-Dihydroxybenzoate => 3-Carboxy-cis,cis-muconate. 3,4-Dihydroxybenzoate + Oxygen <=> 3-Carboxy-cis,cis-muconate (R01631, EC 1.13.11.3). Catalysed by protocatechuate 3,4-dioxygenase, alpha subunit: pcaG (HB779_22165); protocatechuate 3,4-dioxygenase, beta subunit: pcaH (HB779_22170).
* 3-Carboxy-cis,cis-muconate => 2-Carboxy-2,5-dihydro-5-oxofuran-2-acetate. 2-Carboxy-2,5-dihydro-5-oxofuran-2-acetate <=> 3-Carboxy-cis,cis-muconate (R03307, EC 5.5.1.2). Catalysed by 3-carboxy-cis,cis-muconate cycloisomerase: HB779_22160.
* 2-Carboxy-2,5-dihydro-5-oxofuran-2-acetate <=> 2-Oxo-2,3-dihydrofuran-5-acetate. 2-Carboxy-2,5-dihydro-5-oxofuran-2-acetate <=> 2-Oxo-2,3-dihydrofuran-5-acetate + CO2 (R03470, EC 4.1.1.44). Catalysed by 4-carboxymuconolactone decarboxylase: pcaC (HB779_22175).
* 4-Hydroxybenzoate <=> 3,4-Dihydroxybenzoate. 4-Hydroxybenzoate + Oxygen + NADPH + H+ <=> 3,4-Dihydroxybenzoate + NADP+ + H2O (R01298, EC 1.14.13.2). Catalysed by p-hydroxybenzoate 3-monooxygenase: pobA (HB779_22195).
* 3-Hydroxypimeloyl-CoA => 3-Oxopimeloyl-CoA. 3-Hydroxypimeloyl-CoA + NAD+ <=> 3-Oxopimeloyl-CoA + NADH + H+ (R05305, EC 1.1.1.35). Catalysed by 3-hydroxyacyl-CoA dehydrogenase / enoyl-CoA hydratase / 3-hydroxybutyryl-CoA epimerase: HB779_07995.
* Glutaryl-CoA => Crotonoyl-CoA. Glutaryl-CoA + Electron-transferring flavoprotein <=> Crotonoyl-CoA + Reduced electron-transferring flavoprotein + CO2 (R02488, EC 1.3.8.6). Catalysed by glutaryl-CoA dehydrogenase: HB779_08920.
* Crotonoyl-CoA => (S)-3-Hydroxybutanoyl-CoA. (S)-3-Hydroxybutanoyl-CoA <=> Crotonoyl-CoA + H2O (R03026, EC 4.2.1.17). Catalysed by enoyl-CoA hydratase: HB779_07545; 3-hydroxyacyl-CoA dehydrogenase / enoyl-CoA hydratase / 3-hydroxybutyryl-CoA epimerase: HB779_07995.
* (S)-3-Hydroxybutanoyl-CoA => Acetoacetyl-CoA. (S)-3-Hydroxybutanoyl-CoA + NADP+ <=> Acetoacetyl-CoA + NADPH + H+ (R01976, EC 1.1.1.157). Catalysed by 3-hydroxybutyryl-CoA dehydrogenase: HB779_01695.
* Acetoacetyl-CoA => Acetyl-CoA. 2 Acetyl-CoA <=> CoA + Acetoacetyl-CoA (R00238, EC 2.3.1.9). Catalysed by acetyl-CoA C-acetyltransferase: HB779_02905, HB779_07990, HB779_10650.
* 3-Sulfocatechol => 2-Hydroxymuconate. 3-Sulfocatechol + Oxygen + H2O <=> 2-Hydroxymuconate + Sulfite (R07795, EC 1.13.11.2). Catalysed by catechol 2,3-dioxygenase: HB779_16655.
